Nucleotide sugar metabolism in Mobiluncus curtisii ATCC 51333
Subsystem of AGORA2 Mobiluncus curtisii ATCC 51333, a genome-scale metabolic model of Mobiluncus curtisii ATCC 51333, version 2.01. It holds 3 reactions and 10 genes.
Reactions are grouped by the subsystem they have in other AGORA2 strains.

1. CDP-3,6-dideoxy-D-glucose 2-epimerase (DDOGE)
   CDP-3,6-dideoxy-D-glucose ⇌ CDP-3,6-dideoxy-D-mannose  (cytoplasm)
   Genes: WP_004009010.1 or HMPREF0388_RS02755 or HMPREF0388_RS02825 or WP_004008984.1 or HMPREF0388_RS02715 or WP_004008994.1

2. Glucose-1-Phosphate Thymidylyltransferase (G1PTT), EC 2.7.7.24
   dTTP + D-Glucose 1-phosphate + proton → dTDP-glucose(2-) + Diphosphate  (cytoplasm)
   Genes: HMPREF0388_RS02855 or WP_004009016.1

3. DTDPglucose 4, 6-Dehydratase (TDPGDH), EC 4.2.1.46
   dTDP-glucose(2-) → dTDP-4-dehydro-6-deoxy-alpha-D-glucose(2-) + Water  (cytoplasm)
   Genes: HMPREF0388_RS02810 or WP_004009005.1